# Glycine, serine and threonine metabolism - Psychrobacter noctis
KEGG pathway pnoc00260
Organism: Psychrobacter noctis (Prokaryotes > Bacteria > other Gammaproteobacteria > Psychrobacter)
Derived from the reference map by orthology, which does not show that the pathway is active here.
Only part of this genome's gene assignments is listed here.
Class: Metabolism > Amino acid metabolism

## Reactions
  L-Serine => Pyruvate. L-Serine <=> Pyruvate + Ammonia (R00220, EC 4.3.1.19). Catalysed by threonine dehydratase: ilvA (IEE84_07315).
  [Protein]-S8-aminomethyldihydrolipoyllysine + Tetrahydrofolate <=> Dihydrolipoylprotein + 5,10-Methylenetetrahydrofolate + Ammonia (R04125, EC 2.1.2.10). Catalysed by glycine cleavage system T protein (aminomethyltransferase): gcvT (IEE84_08550).
  L-Threonine => 2-Oxobutanoate. L-Threonine <=> 2-Oxobutanoate + Ammonia (R00996, EC 4.3.1.19). Catalysed by threonine dehydratase: ilvA.
